AMP biosynthesis via de novo pathway in Devosia geojensis

Class: Purine metabolism. Proteins placed by automatic annotation (unreviewed entries).

Sub-pathway: AMP from IMP
Step 1 of 2: adenylosuccinate synthase (EC 6.3.4.4). Genes: purA (VE25_06505, A0A0F5FUN1)
  IMP + L-aspartate + GTP = N(6)-(1,2-dicarboxyethyl)-AMP + GDP + phosphate + 2 H(+) [RHEA:15753]
Step 2 of 2: adenylosuccinate lyase (EC 4.3.2.2). Genes: VE25_17240 (A0A0F5FQM1)
  N(6)-(1,2-dicarboxyethyl)-AMP = fumarate + AMP [RHEA:16853]
  (2S)-2-[5-amino-1-(5-phospho-beta-D-ribosyl)imidazole-4-carboxamido]succinate = 5-amino-1-(5-phospho-beta-D-ribosyl)imidazole-4-carboxamide + fumarate [RHEA:23920]
